Organism: Phaeodactylum tricornutum CCAP 1055/1. Proteins placed by automatic annotation (unreviewed entries).

Other members. Genes: PHATRDRAFT_12172 (B7FXN4), RFK (PHATRDRAFT_52223, B7G3A9)

Pathway: FMN biosynthesis (cofactor biosynthesis) in Phaeodactylum tricornutum CCAP 1055/1.
